EMBL GEMs Pediococcus inopinatus DSM 20285: Arginine and proline metabolism
Organism: Pediococcus inopinatus DSM 20285
11 reactions and 7 genes.
The model file names no subsystems; reactions are grouped by the subsystem or pathway that their identifiers have in BiGG, VMH, KEGG or MetaCyc, so a group may be only a fragment of its pathway.

1. 4-aminobutyrate transaminase, EC 2.6.1.19
   4-Aminobutanoate + 2-Oxoglutarate → L-Glutamate + Succinic semialdehyde  (cytosol)
   Genes: WP_057774475.1

2. N-acetylglutamate synthase, EC 2.3.1.1
   Acetyl-CoA + L-Glutamate → N-Acetyl-L-glutamate + CoA + H+  (cytosol)

3. Glutamate 5-kinase, EC 2.7.2.11
   ATP + L-Glutamate → ADP + L-Glutamate 5-phosphate  (cytosol)
   Genes: WP_057775267.1

4. Glutamate-5-semialdehyde dehydrogenase, EC 1.2.1.41
   L-Glutamate 5-phosphate + H+ + NADPH → L-Glutamate 5-semialdehyde + NADP+ + Phosphate  (cytosol)
   Genes: WP_057775265.1

5. L-glutamate 5-semialdehyde dehydratase (spontaneous)
   L-Glutamate 5-semialdehyde → 1-Pyrroline-5-carboxylate + H+ + H2O  (cytosol)
   Genes: none (spontaneous)

6. Pyrroline-5-carboxylate reductase, EC 1.5.1.2
   1-Pyrroline-5-carboxylate + 2 H+ + NADPH → NADP+ + L-Proline  (cytosol)
   Genes: WP_057773564.1

7. Pyrroline-5-carboxylate reductase(nadh), EC 1.5.99.8
   1-Pyrroline-5-carboxylate + 2 H+ + NADH → NAD+ + L-Proline  (cytosol)
   Genes: WP_057773564.1

8. Succinate-semialdehyde dehydrogenase (NAD), EC 1.2.1.24
   H2O + NAD+ + Succinic semialdehyde → 2 H+ + NADH + Succinate  (cytosol)
   Genes: WP_057774545.1

9. Succinate-semialdehyde dehydrogenase (NADP), EC 1.2.1.79
   H2O + NADP+ + Succinic semialdehyde → 2 H+ + NADPH + Succinate  (cytosol)
   Genes: WP_057774545.1

10. Acetylornithine deacetylase, EC 3.5.1.16
   N2-Acetyl-L-ornithine + H2O → Acetate + Ornithine  (cytosol)

11. Carbamoyl-phosphate synthase (glutamine-hydrolysing), EC 6.3.5.5
   2 ATP + L-Glutamine + H2O + Bicarbonate → 2 ADP + Carbamoyl phosphate + L-Glutamate + 2 H+ + Phosphate  (cytosol)
   Genes: WP_057772994.1 and WP_057774777.1

Genes: WP_057774475.1, WP_057772994.1, WP_057774777.1, WP_057775265.1, WP_057775267.1, WP_057773564.1, WP_057774545.1